Flavobacterium_frigidarium_S12_bc09_testmultiplegenomes (TheMEMOLab/SalmonMicrobialGenomeAtlas_SMGA): Cysteine and methionine metabolism
Organism: Flavobacterium frigidarium
16 reactions and 20 genes.
The model file names no subsystems; reactions are grouped by the subsystem or pathway that their identifiers have in BiGG, VMH, KEGG or MetaCyc, so a group may be only a fragment of its pathway.

- H2O + S-Adenosyl-L-homocysteine <=> Adenosine + L-Homocysteine in the cytosol. S Adenosyl L homocysteine hydrolase (EC 3.3.1.1), encoded by Flavobacterium_frigidarium_S12_bc09__testmultiplegenomes.RAST.CDS.311.
- L-Homocysteine + 5-Methyltetrahydrofolate <=> L-Methionine + 5,6,7,8-Tetrahydrofolate in the cytosol. 5 Methyltetrahydrofolate L homocysteine S methyltransferase (EC 2.1.1.13), encoded by Flavobacterium_frigidarium_S12_bc09__testmultiplegenomes.RAST.CDS.2804 or Flavobacterium_frigidarium_S12_bc09__testmultiplegenomes.RAST.CDS.2806.
- ATP + H2O + L-Methionine => H+ + Phosphate + Diphosphate + S-Adenosyl-L-methionine in the cytosol. ATP L methionine S adenosyltransferase (EC 2.5.1.6), encoded by Flavobacterium_frigidarium_S12_bc09__testmultiplegenomes.RAST.CDS.2824.
- L-Homocysteine + 5mthglu <=> L-Methionine + thglu in the cytosol. 5 Methyltetrahydropteroyltri L glutamate L homocysteine S methyltransferase (EC 2.1.1.14), encoded by Flavobacterium_frigidarium_S12_bc09__testmultiplegenomes.RAST.CDS.283.
- H2O + L-Methionine + Oxidized thioredoxin <=> Reduced thioredoxin + L-Methionine Sulfoxide in the cytosol. L methionine oxidized thioredoxin S oxidoreductase (EC 1.8.4.13, 1.8.4.14), encoded by (Flavobacterium_frigidarium_S12_bc09__testmultiplegenomes.RAST.CDS.2210 or Flavobacterium_frigidarium_S12_bc09__testmultiplegenomes.RAST.CDS.928) or Flavobacterium_frigidarium_S12_bc09__testmultiplegenomes.RAST.CDS.2209.
- O Acetyl L homoserine + Reduced thioredoxin + Thiosulfate => H+ + L-Homocysteine + Acetate + Oxidized thioredoxin + Sulfite in the cytosol. O acetyl L homoserine acetate lyase L homocysteine forming, encoded by Flavobacterium_frigidarium_S12_bc09__testmultiplegenomes.RAST.CDS.2818 or Flavobacterium_frigidarium_S12_bc09__testmultiplegenomes.RAST.CDS.2823 or Flavobacterium_frigidarium_S12_bc09__testmultiplegenomes.RAST.CDS.2136.
- Acetyl-CoA + L-Serine => CoA + O-Acetyl-L-serine in the cytosol. acetyl CoA L serine O acetyltransferase (EC 2.3.1.30), encoded by Flavobacterium_frigidarium_S12_bc09__testmultiplegenomes.RAST.CDS.2295.
- O-Acetyl-L-serine + Hydrogen sulfide => Acetate + L-Cysteine in the cytosol. O3 acetyl L serine hydrogen sulfide 2 amino 2 carboxyethyltransferase (EC 2.5.1.47, 2.5.1.65), encoded by Flavobacterium_frigidarium_S12_bc09__testmultiplegenomes.RAST.CDS.2296.
- H2O + L-Cysteine => H+ + Pyruvate + Ammonium + Hydrogen sulfide in the cytosol. L Cysteine hydrogen sulfide lyase deaminating pyruvate forming (EC 4.1.99.1, 4.4.1.1, 4.4.1.28), encoded by Flavobacterium_frigidarium_S12_bc09__testmultiplegenomes.RAST.CDS.60.
- Hydrogen sulfide + O Acetyl L homoserine => L-Homocysteine + Acetate in the cytosol. O acetyl L homoserine hydrogen sulfide S 3 amino 3 carboxypropyltransferase (EC 2.5.1.49, 4.2.99.10), encoded by Flavobacterium_frigidarium_S12_bc09__testmultiplegenomes.RAST.CDS.2818 or Flavobacterium_frigidarium_S12_bc09__testmultiplegenomes.RAST.CDS.2823 or Flavobacterium_frigidarium_S12_bc09__testmultiplegenomes.RAST.CDS.2136.
- Hydrogen sulfide + O-Succinyl-L-homoserine => L-Homocysteine + Succinate in the cytosol. O4 succinyl L homoserine hydrogen sulfide S 3 amino 3 carboxypropyltransferase (EC 2.5.1.-, 2.5.1.48), encoded by Flavobacterium_frigidarium_S12_bc09__testmultiplegenomes.RAST.CDS.2823 or Flavobacterium_frigidarium_S12_bc09__testmultiplegenomes.RAST.CDS.2136 or Flavobacterium_frigidarium_S12_bc09__testmultiplegenomes.RAST.CDS.2818.
- L-Cysteine + O-Succinyl-L-homoserine <=> H+ + Succinate + L-Cystathionine in the cytosol. O Succinyl L homoserine succinate lyase adding cysteine (EC 2.5.1.48, 4.2.99.9), encoded by Flavobacterium_frigidarium_S12_bc09__testmultiplegenomes.RAST.CDS.2823 or Flavobacterium_frigidarium_S12_bc09__testmultiplegenomes.RAST.CDS.2136 or Flavobacterium_frigidarium_S12_bc09__testmultiplegenomes.RAST.CDS.2818.
- 2-Oxoglutarate + L-Cysteine <=> L-Glutamate + Mercaptopyruvate in the cytosol. L Cysteine 2 oxoglutarate aminotransferase (EC 2.6.1.1, 2.6.1.3), encoded by Flavobacterium_frigidarium_S12_bc09__testmultiplegenomes.RAST.CDS.669 or Flavobacterium_frigidarium_S12_bc09__testmultiplegenomes.RAST.CDS.2797 or Flavobacterium_frigidarium_S12_bc09__testmultiplegenomes.RAST.CDS.476.
- Acetyl-CoA + L-Homoserine => CoA + O Acetyl L homoserine in the cytosol. Acetyl CoA L homoserine O acetyltransferase (EC 2.3.1.31), encoded by Flavobacterium_frigidarium_S12_bc09__testmultiplegenomes.RAST.CDS.2821.
- Putrescine + S-Adenosylmethioninamine => H+ + Spermidine + 5-Methylthioadenosine in the cytosol. S adenosylmethioninamine putrescine 3 aminopropyltransferase (EC 2.5.1.16), encoded by Flavobacterium_frigidarium_S12_bc09__testmultiplegenomes.RAST.CDS.1544.
- ATP + 5-Methylthio-D-ribose => H+ + ADP + 5-Methylthio-5-deoxy-D-ribose 1-phosphate in the cytosol. ATP S5 methyl 5 thio D ribose 1 phosphotransferase (EC 2.7.1.100), encoded by Flavobacterium_frigidarium_S12_bc09__testmultiplegenomes.RAST.CDS.2212.